Organism: Citrobacter arsenatis. Proteins placed by automatic annotation (unreviewed entries).

Sub-pathway: CoA from (R)-pantothenate
Step 1 of 5: pantothenate kinase (EC 2.7.1.33). Genes: coaA (E1B03_02295, A0A4P6WFD7)
  (R)-pantothenate + ATP = (R)-4'-phosphopantothenate + ADP + H(+) [RHEA:16373]
Step 3 of 5: phosphopantothenoylcysteine decarboxylase (EC 4.1.1.36); phosphopantothenate--cysteine ligase (CTP) (EC 6.3.2.5). Genes: coaBC (E1B03_25645, A0A4V1AAY0)
  N-[(R)-4-phosphopantothenoyl]-L-cysteine + H(+) = (R)-4'-phosphopantetheine + CO2 [RHEA:16793]
  (R)-4'-phosphopantothenate + L-cysteine + CTP = N-[(R)-4-phosphopantothenoyl]-L-cysteine + CMP + diphosphate + H(+) [RHEA:19397]
Step 4 of 5: pantetheine-phosphate adenylyltransferase (EC 2.7.7.3). Genes: coaD (E1B03_25620, A0A4P6WUD1)
  (R)-4'-phosphopantetheine + ATP + H(+) = 3'-dephospho-CoA + diphosphate [RHEA:19801]
Step 5 of 5: dephospho-CoA kinase (EC 2.7.1.24). Genes: coaE (E1B03_05055, A0A4P6WMB6)
  3'-dephospho-CoA + ATP = ADP + CoA + H(+) [RHEA:18245]

Pathway: coenzyme A biosynthesis (cofactor biosynthesis) in Citrobacter arsenatis.
